Glycerol degradation via glycerol kinase pathway in Litoreibacter meonggei

Class: Polyol metabolism. Proteins placed by automatic annotation (unreviewed entries).

Sub-pathway: sn-glycerol 3-phosphate from glycerol
Step 1 of 1: glycerol kinase (EC 2.7.1.30). Genes: glpK (BCF46_1904, A0A497WP17)
  glycerol + ATP = sn-glycerol 3-phosphate + ADP + H(+) [RHEA:21644]
